A KEGG organism pathway
Organism: Promicromonospora sp. Populi (Prokaryotes > Bacteria > Actinomycetota > Promicromonospora)
Derived from the reference map by orthology, which does not show that the pathway is active here.
Only part of this genome's gene assignments is listed here.

Reactions:
- Succinate + Quinone => Fumarate + Hydroquinone. Quinone + Succinate <=> Hydroquinone + Fumarate (R02164, EC 1.3.5.1). Catalysed by succinate dehydrogenase cytochrome b subunit: sdhC (AB1046_22185).
- Ubiquinone + NADH + H+ => Ubiquinol + NAD+. Ubiquinone + NADH + H+ + 4 H+ <=> Ubiquinol + NAD+ + 4 H+ (R11945, EC 7.1.1.2). Catalysed by NADH-quinone oxidoreductase subunit A: AB1046_19385; NADH-quinone oxidoreductase subunit C: AB1046_19395; NADH-quinone oxidoreductase subunit E: nuoE (AB1046_19405); NADH-quinone oxidoreductase subunit F: nuoF (AB1046_19410); NADH-quinone oxidoreductase subunit H: nuoH (AB1046_19420); NADH-quinone oxidoreductase subunit I: nuoI (AB1046_19425); NADH-quinone oxidoreductase subunit K: nuoK (AB1046_19435); NADH-quinone oxidoreductase subunit L: nuoL (AB1046_19440); NADH-quinone oxidoreductase subunit N: nuoN (AB1046_19450).

Other genes on the map:
- atpB (AB1046_12150): F-type H+-transporting ATPase subunit a [K02108]
- AB1046_12145: ATP synthase F0 subunit C [K02110]
- atpA (AB1046_12130): F-type H+/Na+-transporting ATPase subunit alpha [K02111; EC 7.1.2.2, 7.2.2.1]
- atpD (AB1046_12120): F-type H+/Na+-transporting ATPase subunit beta [K02112; EC 7.1.2.2, 7.2.2.1]
- AB1046_12125: F0F1 ATP synthase subunit gamma [K02115]
- ctaD (AB1046_08535): cytochrome c oxidase subunit I [K02274; EC 7.1.1.9]
- coxB (AB1046_08540): cytochrome c oxidase subunit II [K02275; EC 7.1.1.9]
- AB1046_08500: Rieske 2Fe-2S domain-containing protein [K03890; EC 7.1.1.8]

The pathway described above: Oxidative phosphorylation - Promicromonospora sp. Populi
KEGG pathway prou00190
Class: Metabolism > Energy metabolism

Modules complete in this genome:
- Succinate dehydrogenase, prokaryotes (M00149)
- Cytochrome bc1 complex respiratory unit (M00151)
- Cytochrome c oxidase, prokaryotes (M00155)
- F-type ATPase, prokaryotes and chloroplasts (M00157)
